L-histidine biosynthesis in Acinetobacter baylyi ADP1

Class: Amino-acid biosynthesis. Proteins placed by automatic annotation (unreviewed entries).

Sub-pathway: L-histidine from 5-phospho-alpha-D-ribose 1-diphosphate
Step 3 of 9: phosphoribosyl-AMP cyclohydrolase (EC 3.5.4.19); phosphoribosyl-ATP diphosphatase (EC 3.6.1.31). Genes: hisIE (ACIAD0380, Q6FF30)
  1-(5-phospho-beta-D-ribosyl)-5'-AMP + H2O = 1-(5-phospho-beta-D-ribosyl)-5-[(5-phospho-beta-D-ribosylamino)methylideneamino]imidazole-4-carboxamide [RHEA:20049]
  1-(5-phospho-beta-D-ribosyl)-ATP + H2O = 1-(5-phospho-beta-D-ribosyl)-5'-AMP + diphosphate + H(+) [RHEA:22828]
